Glutathione metabolism in Dyadobacter jejuensis

Class: Sulfur metabolism. Proteins placed by automatic annotation (unreviewed entries).

Member: glutathione gamma-glutamate hydrolase (EC 3.4.19.13); gamma-glutamyltransferase (EC 2.3.2.2). Genes: CLV98_1208 (A0A316A8P4)
  an S-substituted glutathione + H2O = an S-substituted L-cysteinylglycine + L-glutamate [RHEA:59468]
  an N-terminal (5-L-glutamyl)-[peptide] + an alpha-amino acid = 5-L-glutamyl amino acid + an N-terminal L-alpha-aminoacyl-[peptide] [RHEA:23904]
  glutathione + H2O = L-cysteinylglycine + L-glutamate [RHEA:28807]
Member: glutathione gamma-glutamate hydrolase (EC 3.4.19.13); gamma-glutamyltransferase (EC 2.3.2.2). Genes: CLV98_10119 (A0A316APZ9)
  an S-substituted glutathione + H2O = an S-substituted L-cysteinylglycine + L-glutamate [RHEA:59468]
  glutathione + H2O = L-cysteinylglycine + L-glutamate [RHEA:28807]
  an N-terminal (5-L-glutamyl)-[peptide] + an alpha-amino acid = 5-L-glutamyl amino acid + an N-terminal L-alpha-aminoacyl-[peptide] [RHEA:23904]
